Organism: Macaca nemestrina. Proteins placed by automatic annotation (unreviewed entries).

Sub-pathway: dopamine from L-tyrosine
Step 1 of 2: tyrosine 3-monooxygenase (EC 1.14.16.2). Genes: ENSMNEG00000037259.1 (A0A2K6CVT9)
  (6R)-L-erythro-5,6,7,8-tetrahydrobiopterin + L-tyrosine + O2 = (4aS,6R)-4a-hydroxy-L-erythro-5,6,7,8-tetrahydrobiopterin + L-dopa [RHEA:18201]

Pathway: dopamine biosynthesis (catecholamine biosynthesis) in Macaca nemestrina.
